# Chromatin organisation > post-translational histone modification > histone phosphorylation > protein kinase (MLK)

Organism: Aquilegia oxysepala
Source: MapMan bin assignment (PLAZA 5.0)

Genes assigned to this bin (5):
Aqoxy1G00150, Aqoxy2G00093, Aqoxy2G00556, Aqoxy7G01450, Aqoxy7G03784

Identifier: 12.3.5.2
Parent bin: Chromatin organisation > post-translational histone modification > histone phosphorylation
